Organism: Ictidomys tridecemlineatus
Source: Rat Genome Database Pathway Ontology annotations
Evidence codes: ISO sequence orthology

Genes annotated directly (2):
- Abca3 (ATP binding cassette subfamily A member 3): ISO PMID:15985750
- Sftpd (surfactant protein D): ISO PMID:10666121

Pathway: surfactant homeostasis pathway
The processes and pathways involved in maintaining steady-state levels of surfactants, surface-active agents that reduce the surface tension of liquids.
Identifier: PW:0000423
Parent terms: is a homeostasis pathway
Child terms with annotated genes: altered surfactant homeostasis pathway (1)
